A KEGG organism pathway
Organism: Pseudoleptotrichia goodfellowii (Prokaryotes > Bacteria > Fusobacteriota > Pseudoleptotrichia)
The steps and any description are KEGG's general ones. This genome's genes are matched to them by orthology.

Interactions and regulation (reference wiring, genes placed by orthology)
* JCM16774_0811 [arlS] activates JCM16774_0810 [arlR] by phosphorylation.

Genes
* pstS2 (JCM16774_0868): ABC-type phosphate transport system, periplasmic component [K02040]
* JCM16774_0869: phosphate binding protein [K02040]
* JCM16774_0404: 2-alkenal reductase [K04771; EC 3.4.21.107]
* JCM16774_1389: 2-alkenal reductase [K04771; EC 3.4.21.107]
* dnaA (JCM16774_0001): chromosomal replication initiator protein DnaA [K02313]
* JCM16774_0811: histidine kinase [K18940; EC 2.7.13.3]
* JCM16774_0810: winged helix family two component transcriptional regulator [K18941]
* JCM16774_0944: glutamine synthetase [K01915; EC 6.3.1.2]
* JCM16774_1957: hypothetical protein [K02650]
* JCM16774_0423: response regulator receiver protein [K03413]
* JCM16774_2042: sensor with HAMP domain [K07718; EC 2.7.13.3]
* JCM16774_0443: putative D-tyrosyl-tRNA(Tyr) deacylase [K12340]
* JCM16774_0138: protein tyrosine phosphatase [K25307; EC 3.1.3.48]

The pathway described above: Two-component system - Pseudoleptotrichia goodfellowii
KEGG pathway lgo02020
Class: Environmental Information Processing > Signal transduction
